allantoin degradation to ureidoglycolate II (ammonia producing)

Organism: Olea europaea var. sylvestris
Source: Oeuropaea_sylvestrisCyc enzyme list, placed on PMN pathways by enzyme name (computationally predicted pathway/genome database)

Identifier: PWY-5698
Pathway class: Allantoin Degradation
Part of: allantoin degradation to glyoxylate II
Evidence in the reference record: experimental

Summary (from the reference record of this pathway):
Many organisms that degrade (S)-(+)-allantoin do so with the concomitant production of ammonia. There are two steps in which ammonia can form during allantoin degradation, and the first of them is the conversion of allantoate to (S)-ureidoglycolate by the enzyme allantoate amidohydrolase, which occurs via the intermediate a (-)-ureidoglycine. Other organisms can perform this conversion in a single step with production of urea (see allantoin degradation to ureidoglycolate I (urea producing)).

Steps:
1. (S)-(+)-allantoin [out] + H+ [out] => (S)-(+)-allantoin [in] + H+ [in] (TRANS-RXN0-444; location: inner membrane (sensu Gram-negative Bacteria))
   no enzyme is linked to this step in the database
2. (S)-(+)-allantoin + H2O => H+ + allantoate (EC 3.5.2.5; ALLANTOINASE-RXN)
   no enzyme is linked to this step in the database
3. 2 H+ + allantoate + H2O => (S)-ureidoglycine + ammonium + CO2 (EC 3.5.3.9; ALLANTOATE-DEIMINASE-RXN)
   enzyme: allantoate amidohydrolase, encoded by Oeu025263.1, Oeu046922.1
4. (S)-ureidoglycine + H2O => (S)-ureidoglycolate + ammonium (EC 3.5.3.26; URUR-RXN)
   enzyme: (S)-ureidoglycine aminohydrolase, encoded by Oeu040463.1, Oeu012348.1

Genes (4): Oeu025263.1, Oeu046922.1, Oeu040463.1, Oeu012348.1
